XMP biosynthesis via de novo pathway in Methylosinus trichosporium OB3b

Class: Purine metabolism. Proteins placed by automatic annotation (unreviewed entries).

Sub-pathway: XMP from IMP
Step 1 of 1: IMP dehydrogenase (EC 1.1.1.205). Genes: guaB (CQW49_01165, A0A2D2CV73)
  IMP + NAD(+) + H2O = XMP + NADH + H(+) [RHEA:11708]
